Micu1
Organism: Mus musculus (translated from human by orthology)
Identifier: Q8VCX5
Protein name: Calcium uptake protein 1, mitochondrial

Regulation collected from pathway and interaction resources:
1. Binding partners, no direction known: Mcu [HINT, IntAct; PMID 21685886, 23101630, 23178883, 26387864, 32494073, 32762847, 32862359]; Micu1 [HINT, Lit-BM-17; PMID 24514027, 32148862]; Micu2 [BioGRID, HINT, IntAct; PMID 30638448, 26387864, 32148862, 32494073, 32667285, 32762847, 32790952, 32862359, 33961781]